Pathway: Cornified envelope formation - Rhizoctonia solani
KEGG pathway rsx04382
Organism: Rhizoctonia solani (Eukaryotes > Fungi > Basidiomycetes > Agaricomycetes)
The steps and any description are KEGG's general ones. This genome's genes are matched to them by orthology.
Only part of this genome's gene assignments is listed here.
Class: Organismal Systems > Development and regeneration

[Genes]
RhiXN_10696: aminotransferase class I and II protein [K00654; EC 2.3.1.50]
RhiXN_01887: glycosyltransferase family 21 protein [K00720; EC 2.4.1.80]
RhiXN_06255: bleomycin hydrolase [K01372; EC 3.4.22.40]
RhiXN_00748: protein phosphatase PP2A regulatory subunit A [K03456]
RhiXN_03191: protein phosphatase 2 (formerly 2A), catalytic subunit [K04382; EC 3.1.3.16]
RhiXN_04154: short chain dehydrogenase [K04708; EC 1.1.1.102]
RhiXN_03509: alpha/beta hydrolase family protein [K08726; EC 3.3.2.10, 3.1.3.76]
RhiXN_04225: alpha/beta hydrolase family protein [K08726; EC 3.3.2.10, 3.1.3.76]
RhiXN_05233: alpha/beta hydrolase family protein [K08726; EC 3.3.2.10, 3.1.3.76]
RhiXN_07686: alpha/beta hydrolase family protein [K08726; EC 3.3.2.10, 3.1.3.76]
